Organism: Homo sapiens

Predicted complexes listed under this subunit:
- KDF1, [this subunit] [hu.MAP3]

Subunit: RRAGD